Organism: Avicennia marina
Source: MapMan bin assignment (PLAZA 5.0)

Genes assigned to this bin (1):
- MSTRG.27504

MapMan bin: Cell cycle organisation > organellar DNA replication > type-Ia DNA topoisomerase
Identifier: 13.5.4
Parent bin: Cell cycle organisation > organellar DNA replication
